A KEGG organism pathway
Organism: Moschus berezovskii (Chinese forest musk deer) (Eukaryotes > Animals > Mammals > Artiodactyla)
Derived from the reference map by orthology, which does not show that the pathway is active here.

Interactions and regulation (reference wiring, genes placed by orthology):
- Key: -> activation, -| inhibition, => induced expression, =| repressed expression, --- binding, -+- dissociation, ..> indirect effect, -/- lost interaction, ... state change.
- L-Glutamate -> GRM1; GRIA1/GRIA2/GRIA3
- GRM1 -> GNAQ
- GNAQ -> PLCB3 group (PLCB3, PLCB2, PLCB4, PLCB1)
- PLCB3 group -> Diacylglycerol; D-myo-Inositol 1,4,5-trisphosphate
- D-myo-Inositol 1,4,5-trisphosphate -> ITPR1/ITPR2/ITPR3
- Diacylglycerol -> PRKCA/PRKCB/PRKCG
- PRKCA/PRKCB/PRKCG -/- TRPC3
- Calcium cation -> RYR1
- ATXN2/ATXN2L/ATXN3 -> ITPR1/ITPR2/ITPR3
- PDYN -> GRIN1 group (GRIN1, GRIN2A, GRIN2B, GRIN2C, GRIN2D, GRIN3B)
- OMA1 -> OPA1
- PRKCA/PRKCB/PRKCG -| TRPC3
- SPTBN2 -| GRM1
- ATXN3 -| the complex of PSMA6 group (PSMA6, PSMA2, PSMA4, PSMA8, PSMA7, PSMA5, PSMA1, PSMA3, PSMB6, PSMB7, PSMB3, PSMB2, PSMB5, PSMB1, PSMB4, 129562506 [PSMA3]) + PSMC2 group (PSMC2, PSMC1, PSMC4, PSMC6, PSMC3, PSMC5, PSMD2, PSMD1, PSMD3, PSMD9, PSMD12, PSMD11, PSMD6, PSMD7, PSMD13, PSMD14, PSMD8, ADRM1, 129549582 [PSMD4], 129548374 [PSMD4]) (indirect effect)
- the complex of ERN1 + TRAF2 -> MAP3K5
- MAP3K5 -> MAPK9/MAPK10/MAPK8
- ATXN1/ATXN1L -| KAT5
- the complex of KAT5 + RORA -/- ITPR1; ATP2A2/ATP2A1/ATP2A3; TRPC3; SLC1A6; GRM1
- AMBRA1 -> BECN2 group (BECN2, BECN1, 129550493 [BECN], 129552091 [BECN], 129540359 [BECN]) (phosphorylation)
- ATXN3 -/- BECN2 group
- PUM1/PUM2 -/- ATXN1/ATXN1L
- MTOR -| ULK1/ULK2 (phosphorylation)
- PIK3C3 -> 1-Phosphatidyl-1D-myo-inositol 3-phosphate
- 1-Phosphatidyl-1D-myo-inositol 3-phosphate -> WIPI1/WIPI2
- ATG2A/ATG2B --- WIPI1/WIPI2
- TBPL2 group (TBPL2, TBPL1, TBP, 129539720 [TBP]) -/- XBP1; MYOD1
- TBPL2 group -| RBPJL/RBPJ; SP1; GTF2B/129535942 [TFIIB]; NFYA
- RELN -> VLDLR
- VLDLR --- DAB1
- DAB1 -> PIK3CD group (PIK3CD, PIK3CB, PIK3R2, PIK3R1, PIK3R3)
- PIK3CD group -> AKT1/AKT3/AKT2

Genes:
- TRPC3 (129542690): short transient receptor potential channel 3 isoform X1 [K04966]
- GRM1 (129561218): metabotropic glutamate receptor 1 [K04603]
- GNAQ (129556766): guanine nucleotide-binding protein G(q) subunit alpha [K04634]
- PLCB3 (129548814): 1-phosphatidylinositol 4,5-bisphosphate phosphodiesterase beta-3 isoform X1 [K05858; EC 3.1.4.11]
- PLCB2 (129563187): 1-phosphatidylinositol 4,5-bisphosphate phosphodiesterase beta-2 isoform X1 [K05858; EC 3.1.4.11]
- PLCB4 (129556526): 1-phosphatidylinositol 4,5-bisphosphate phosphodiesterase beta-4 isoform X1 [K05858; EC 3.1.4.11]
- PLCB1 (129556560): 1-phosphatidylinositol 4,5-bisphosphate phosphodiesterase beta-1 isoform X1 [K05858; EC 3.1.4.11]
- PRKCA (129544793): protein kinase C alpha type isoform X1 [K02677; EC 2.7.11.13]
- PRKCB (129545462): protein kinase C beta type isoform X1 [K19662; EC 2.7.11.13]
- PRKCG (129546400): protein kinase C gamma type [K19663; EC 2.7.11.13]
- GRIA1 (129559020): glutamate receptor 1 isoform X1 [K05197]
- GRIA2 (129542260): glutamate receptor 2 [K05198]
- GRIA3 (129564201): glutamate receptor 3 [K05199]
- CACNA1A (129559399): voltage-dependent P/Q-type calcium channel subunit alpha-1A [K04344]
- ITPR1 (129548039): inositol 1,4,5-trisphosphate receptor type 1 [K04958]
- ITPR2 (129536224): inositol 1,4,5-trisphosphate receptor type 2 isoform X1 [K04959]
- ITPR3 (129543844): inositol 1,4,5-trisphosphate receptor type 3 isoform X1 [K04960]
- ATXN2 (129542563): ataxin-2 isoform X1 [K23625]
- ATXN2L (129545487): ataxin-2-like protein isoform X1 [K23625]
- ATXN3 (129550588): ataxin-3 isoform X1 [K11863; EC 3.4.22.-]
- RYR1 (129546860): ryanodine receptor 1 isoform X1 [K04961]
- PDYN (129560687): proenkephalin-B [K15840]
- GRIN1 (129539066): glutamate receptor ionotropic, NMDA 1 [K05208]
- GRIN2A (129545368): glutamate receptor ionotropic, NMDA 2A [K05209]
- GRIN2B (129536255): glutamate receptor ionotropic, NMDA 2B [K05210]
- GRIN2C (129538079): glutamate receptor ionotropic, NMDA 2C isoform X1 [K05211]
- GRIN2D (129546598): glutamate receptor ionotropic, NMDA 2D [K05212]
- GRIN3B (129558929): glutamate receptor ionotropic, NMDA 3B [K05214]
- MCU (129555725): calcium uniporter protein, mitochondrial isoform X1 [K20858]
- VDAC1 (129558217): voltage-dependent anion-selective channel protein 1 [K05862]
- VDAC2 (129555687): voltage-dependent anion-selective channel protein 2 [K15040]
- VDAC3 (129549434): voltage-dependent anion-selective channel protein 3 [K15041]
- 129560157: voltage-dependent anion channel protein 3 [K15041]
- 129562882: voltage-dependent anion channel protein 3 [K15041]
- SLC25A31 (129542617): ADP/ATP translocase 4 [K05863]
- SLC25A4 (129549309): ADP/ATP translocase 1 [K05863]
- SLC25A6 (129564629): ADP/ATP translocase 3 [K05863]
- SLC25A5 (129535024): ADP/ATP translocase 2 [K05863]
- PPIF (129555671): peptidyl-prolyl cis-trans isomerase F, mitochondrial [K09565; EC 5.2.1.8]
- 129536239: cytochrome c [K08738]
- 129538389: cytochrome c [K08738]
- CYCS (129552526): cytochrome c [K08738]
- AFG3L2 (129549799): AFG3-like protein 2 isoform X1 [K08956; EC 3.4.24.-]
- 129547147: AFG3-like protein 1 isoform X1 [K08956; EC 3.4.24.-]
- OMA1 (129540924): metalloendopeptidase OMA1, mitochondrial isoform X1 [K23010; EC 3.4.24.-]
- OPA1 (129544313): dynamin-like 120 kDa protein, mitochondrial isoform X1 [K17079; EC 3.6.5.5]
- FGF14 (129556483): fibroblast growth factor 14 isoform X1 [K23920]
- SPTBN2 (129548715): spectrin beta chain, non-erythrocytic 2 isoform X1 [K23932]
- PSMA6 (129550517): proteasome subunit alpha type-6 [K02730; EC 3.4.25.1]
- PSMA2 (129552575): proteasome subunit alpha type-2 [K02726; EC 3.4.25.1]
- PSMA4 (129550408): proteasome subunit alpha type-4 [K02728; EC 3.4.25.1]
- PSMA8 (129549718): proteasome subunit alpha-type 8 [K02731; EC 3.4.25.1]
- PSMA7 (129561363): proteasome subunit alpha type-7 [K02731; EC 3.4.25.1]
- PSMA5 (129541114): proteasome subunit alpha type-5 [K02729; EC 3.4.25.1]
- PSMA1 (129554486): proteasome subunit alpha type-1 [K02725; EC 3.4.25.1]
- PSMA3 (129562420): proteasome subunit alpha type-3 isoform X1 [K02727; EC 3.4.25.1]
- 129562506: proteasome subunit alpha type-3-like [K02727; EC 3.4.25.1]
- PSMB6 (129537072): proteasome subunit beta type-6 [K02738; EC 3.4.25.1]
- PSMB7 (129539899): proteasome subunit beta type-7 [K02739; EC 3.4.25.1]
- PSMB3 (129544336): proteasome subunit beta type-3 [K02735; EC 3.4.25.1]
- PSMB2 (129540914): proteasome subunit beta type-2 [K02734; EC 3.4.25.1]
- PSMB5 (129562452): proteasome subunit beta type-5 [K02737; EC 3.4.25.1]
- PSMB1 (129560868): proteasome subunit beta type-1 [K02732; EC 3.4.25.1]
- PSMB4 (129540647): proteasome subunit beta type-4 [K02736; EC 3.4.25.1]
- PSMC2 (129552369): 26S proteasome regulatory subunit 7 [K03061]
- PSMC1 (129562511): 26S proteasome regulatory subunit 4 [K03062]
- PSMC4 (129546821): 26S proteasome regulatory subunit 6B [K03063]
- PSMC6 (129562650): 26S proteasome regulatory subunit 10B [K03064]
- PSMC3 (129554823): 26S proteasome regulatory subunit 6A [K03065]
- PSMC5 (129544542): 26S proteasome regulatory subunit 8 isoform X1 [K03066]
- PSMD2 (129545229): 26S proteasome non-ATPase regulatory subunit 2 [K03028]
- PSMD1 (129538585): 26S proteasome non-ATPase regulatory subunit 1 [K03032]
- PSMD3 (129544367): 26S proteasome non-ATPase regulatory subunit 3 [K03033]
- PSMD9 (129542628): 26S proteasome non-ATPase regulatory subunit 9 [K06693]
- PSMD12 (129544562): 26S proteasome non-ATPase regulatory subunit 12 [K03035]
- PSMD11 (129540095): 26S proteasome non-ATPase regulatory subunit 11 [K03036]
- PSMD6 (129547987): 26S proteasome non-ATPase regulatory subunit 6 [K03037]
- PSMD7 (129546950): 26S proteasome non-ATPase regulatory subunit 7 [K03038]
- PSMD13 (129548583): 26S proteasome non-ATPase regulatory subunit 13 [K03039]
- 129549582: 26S proteasome regulatory subunit N10 [K03029]
- 129548374: 26S proteasome regulatory subunit N10 [K03029]
- PSMD14 (129537555): 26S proteasome non-ATPase regulatory subunit 14 [K03030]
- PSMD8 (129546868): 26S proteasome non-ATPase regulatory subunit 8 [K03031]
- ADRM1 (129561284): proteasomal ubiquitin receptor ADRM1 isoform X1 [K06691]
- ERN1 (129544549): serine/threonine-protein kinase/endoribonuclease IRE1 [K08852; EC 2.7.11.1, 3.1.26.-]
- TRAF2 (129539173): TNF receptor-associated factor 2 isoform X1 [K03173; EC 2.3.2.27]
- MAP3K5 (129560696): mitogen-activated protein kinase kinase kinase 5 [K04426; EC 2.7.11.25]
- MAPK9 (129559467): mitogen-activated protein kinase 9 isoform X1 [K04440; EC 2.7.11.24]
- MAPK10 (129561625): mitogen-activated protein kinase 10 [K04440; EC 2.7.11.24]
- MAPK8 (129555633): mitogen-activated protein kinase 8 isoform X1 [K04440; EC 2.7.11.24]
- ATXN1 (129543668): ataxin-1 isoform X1 [K23616]
- ATXN1L (129546937): ataxin-1-like [K23616]
- KAT5 (129548763): histone acetyltransferase KAT5 isoform X1 [K11304; EC 2.3.1.48]
- RORA (129563280): nuclear receptor ROR-alpha isoform X1 [K08532]
- ATP2A2 (129542629): sarcoplasmic/endoplasmic reticulum calcium ATPase 2 isoform X1 [K05853; EC 7.2.2.10]
- ATP2A1 (129545483): sarcoplasmic/endoplasmic reticulum calcium ATPase 1 [K05853; EC 7.2.2.10]
- ATP2A3 (129541748): sarcoplasmic/endoplasmic reticulum calcium ATPase 3 isoform X1 [K05853; EC 7.2.2.10]
- SLC1A6 (129558683): excitatory amino acid transporter 4 [K05617]
- CIC (129546770): protein capicua homolog isoform X1 [K20225]
- PUM1 (129538656): pumilio homolog 1 isoform X1 [K17943]
- PUM2 (129539876): pumilio homolog 2 isoform X1 [K17943]
- TBPL2 (129563183): TATA box-binding protein-like 2 [K03120]
- 129539720: TATA-box-binding protein-like [K03120]
- TBPL1 (129560719): TATA box-binding protein-like 1 [K03120]
- TBP (129560866): TATA-box-binding protein [K03120]
- RBPJL (129564112): recombining binding protein suppressor of hairless-like protein isoform X1 [K06053]
- RBPJ (129561785): recombining binding protein suppressor of hairless isoform X1 [K06053]
- SP1 (129535764): transcription factor Sp1 [K04684]
- 129535942: transcription initiation factor IIB-like [K03124]
- GTF2B (129541840): transcription initiation factor IIB isoform X1 [K03124]
- NFYA (129543383): nuclear transcription factor Y subunit alpha isoform X1 [K08064]
- XBP1 (129542397): LOW QUALITY PROTEIN: X-box-binding protein 1 [K09027]
- MYOD1 (129553792): myoblast determination protein 1 [K09064]
- MTOR (129551531): serine/threonine-protein kinase mTOR isoform X1 [K07203; EC 2.7.11.1]
- ULK1 (129542526): serine/threonine-protein kinase ULK1 [K21357; EC 2.7.11.1]
- ULK2 (129544195): serine/threonine-protein kinase ULK2 isoform X1 [K08269; EC 2.7.11.1]
- ATG101 (129535748): autophagy-related protein 101 isoform X1 [K19730]
- ATG13 (129554798): autophagy-related protein 13 isoform X1 [K08331]
- RB1CC1 (129559855): RB1-inducible coiled-coil protein 1 [K17589]
- AMBRA1 (129554797): activating molecule in BECN1-regulated autophagy protein 1 isoform X1 [K17985]
- 129550493: LOW QUALITY PROTEIN: beclin-1-like [K08334]
- BECN2 (129551103): beclin-2 [K08334]
- BECN1 (129544444): beclin-1 [K08334]
- 129552091: beclin-2-like [K08334]
- 129540359: beclin-2-like [K08334]
- PIK3R4 (129549374): phosphoinositide 3-kinase regulatory subunit 4 isoform X1 [K08333; EC 2.7.11.1]
- ATG14 (129563556): beclin 1-associated autophagy-related key regulator [K17889]
- NRBF2 (129555797): nuclear receptor-binding factor 2 [K21246]
- PIK3C3 (129549677): phosphatidylinositol 3-kinase catalytic subunit type 3 [K00914; EC 2.7.1.137]
- ATG2A (129548797): autophagy-related protein 2 homolog A [K17906]
- ATG2B (129550628): autophagy-related protein 2 homolog B isoform X1 [K17906]
- WIPI1 (129544785): WD repeat domain phosphoinositide-interacting protein 1 isoform X1 [K17908]
- WIPI2 (129545777): WD repeat domain phosphoinositide-interacting protein 2 [K17908]
- KCNC3 (129546434): potassium voltage-gated channel subfamily C member 3 [K04889]
- KCND3 (129541724): potassium voltage-gated channel subfamily D member 3 isoform X1 [K04893]
- RELN (129552370): reelin [K06249; EC 3.4.21.-]
- VLDLR (129557617): very low-density lipoprotein receptor isoform X1 [K20053]
- DAB1 (129541029): disabled homolog 1 isoform X1 [K20054]
- PIK3CD (129551508): phosphatidylinositol 4,5-bisphosphate 3-kinase catalytic subunit delta isoform isoform X1 [K00922; EC 2.7.1.153]
- PIK3CB (129547146): phosphatidylinositol 4,5-bisphosphate 3-kinase catalytic subunit beta isoform isoform X1 [K00922; EC 2.7.1.153]
- PIK3R2 (129559156): phosphatidylinositol 3-kinase regulatory subunit beta [K02649]
- PIK3R1 (129553207): phosphatidylinositol 3-kinase regulatory subunit alpha [K02649]
- PIK3R3 (129540801): phosphatidylinositol 3-kinase regulatory subunit gamma isoform X1 [K02649]
- AKT1 (129550706): RAC-alpha serine/threonine-protein kinase [K04456; EC 2.7.11.1]
- AKT3 (129551602): RAC-gamma serine/threonine-protein kinase isoform X1 [K04456; EC 2.7.11.1]
- AKT2 (129546814): RAC-beta serine/threonine-protein kinase [K04456; EC 2.7.11.1]
- TWNK (129555437): twinkle mtDNA helicase [K17680; EC 5.6.2.3]
- ATXN10 (129537192): ataxin-10 isoform X1 [K19323]
- NOP56 (129560622): nucleolar protein 56 [K14564]

Compounds on the reference map, across all species:
L-Glutamate; Calcium cation; Diacylglycerol; Potassium cation; D-myo-Inositol 1,4,5-trisphosphate; Sodium cation; 1-Phosphatidyl-1D-myo-inositol 3-phosphate

The pathway described above: Spinocerebellar ataxia - Moschus berezovskii (Chinese forest musk deer)
KEGG pathway mbez05017
Class: Human Diseases > Neurodegenerative disease

The autosomal dominant spinocerebellar ataxias (SCAs) are a group of progressive neurodegenerative diseases characterised by loss of balance and motor coordination due to the primary dysfunction of the cerebellum. Compelling evidence points to major aetiological roles for transcriptional dysregulation, protein aggregation and clearance, autophagy, the ubiquitin-proteasome system, alterations of calcium homeostasis, mitochondria defects, toxic RNA gain-of-function mechanisms and eventual cell death with apoptotic features of neurons during SCA disease progression.

Related pathways:
- Proteasome; Calcium signaling pathway; Autophagy - animal; Protein processing in endoplasmic reticulum; Apoptosis; Glutamatergic synapse; Long-term depression
